Organism: Xenopus tropicalis

Inferred computationally, by protein orthology, from the curated human pathway; names of forms and residue numbers follow that pathway's proteins.

Steps (the source gives no order; links and order are inferred where one step's product is used by another):

(1) p-Y705-STAT3 binds p-Y693-STAT4
Equation: phospho-stat3 homologue A0A803J6M0(1-770) {O4'-phospho-L-tyrosine at 705} + phospho-stat4 → p-Y705-STAT3:p-Y693-STAT4
Location: cytosol
Where:
  phospho-stat4: with O4'-phospho-L-tyrosine at 693
  p-Y705-STAT3:p-Y693-STAT4 = complex of phospho-stat3 homologue A0A803J6M0(1-770) {O4'-phospho-L-tyrosine at 705}, phospho-stat4
PMID: 12023369, 19161421
Next: step 2

(2) p-Y705-STAT3:p-Y693-STAT4 translocates to the nucleus
Equation: p-Y705-STAT3:p-Y693-STAT4 [cytosol] → p-Y705-STAT3:p-Y693-STAT4 [nucleoplasm]
PMID: 26109132, 12023369, 11114383

(3) STAT3, STAT4 are phosphorylated by p-JAK2, p-TYK2 in IL23:IL23 receptor
Equation: IL23A:IL12B:IL12RB1:p-TYK2:p-Y-IL23R:p-JAK2:STAT3:STAT4 [plasma membrane] + 2 ATP [cytosol] → 2 ADP [cytosol] + IL23A:IL12B:IL12RB1:p-TYK2:p-Y-IL23R:p-JAK2:p-Y705-STAT3:p-Y693-STAT4 [plasma membrane]
Catalyst: IL23A:IL12B:IL12RB1:p-TYK2:p-Y-IL23R:p-JAK2:STAT3:STAT4 [plasma membrane], transmembrane receptor protein tyrosine kinase activity (EC 2.7.10.1)
Where:
  IL23A:IL12B:IL12RB1:p-TYK2:p-Y-IL23R:p-JAK2:STAT3:STAT4 = complex of IL23A:IL12B:IL12RB1:p-TYK2:p-Y-IL23R:p-JAK2:STAT3, STAT4
  IL23A:IL12B:IL12RB1:p-TYK2:p-Y-IL23R:p-JAK2:STAT3 = complex of STAT3, IL23A:IL12B:IL12RB1:p-TYK2:p-Y-IL23R:p-JAK2
  IL23A:IL12B:IL12RB1:p-TYK2:p-Y-IL23R:p-JAK2 = complex of p-Y-IL23R:p-JAK2, IL12RB1:TYK2, IL12B:IL23A
  p-Y-IL23R:p-JAK2 = complex of phospho-prlr(24-629) {O4'-phospho-L-tyrosine}, p-JAK2 (jak2)
  p-JAK2 (jak2): with phosphorylated residue
  IL12RB1:TYK2 = complex of Ghost homologue of IL12RB1, TYK2
  IL12B:IL23A = complex of Ghost homologue of IL23A, IL12B
  IL23A:IL12B:IL12RB1:p-TYK2:p-Y-IL23R:p-JAK2:p-Y705-STAT3:p-Y693-STAT4 = complex of phospho-stat3 homologue A0A803J6M0(1-770) {O4'-phospho-L-tyrosine at 705}, phospho-stat4, IL23A:IL12B:IL12RB1:p-TYK2:p-Y-IL23R:p-JAK2
PMID: 25516297, 19088061, 12023369

Genes (6): A0A803J6M0, il12b, jak2, prlr, stat4, tyk2

Pathway: Interleukin-23 signaling
Reactome R-XTR-9020933; GO: interleukin-23-mediated signaling pathway (GO:0038155)

Part of: Interleukin-12 family signaling

PMID: 22044352, 21585245